Polypeptide chain elongation in Halobacillus locisalis

Class: Protein biosynthesis. Proteins placed by automatic annotation (unreviewed entries).

Other members. Genes: efp (H0266_01845, A0A838CNN4)
